Peptidoglycan biosynthesis in Kocuria coralli

Class: Cell wall biogenesis. Proteins placed by automatic annotation (unreviewed entries).

Member: D-alanine--D-alanine ligase (EC 6.3.2.4). Genes: ddl (FCK90_01435, A0A5J5L2C2)
  2 D-alanine + ATP = D-alanyl-D-alanine + ADP + phosphate + H(+) [RHEA:11224]
Member: UDP-N-acetylmuramate dehydrogenase (EC 1.3.1.98). Genes: murB (FCK90_02170, A0A5J5L0T7)
  UDP-N-acetyl-alpha-D-muramate + NADP(+) = UDP-N-acetyl-3-O-(1-carboxyvinyl)-alpha-D-glucosamine + NADPH + H(+) [RHEA:12248]
Member: glutamate racemase (EC 5.1.1.3). Genes: murI (FCK90_01245, A0A5J5L187)
  L-glutamate = D-glutamate [RHEA:12813]
Member: UDP-N-acetylmuramoyl-L-alanine--D-glutamate ligase (EC 6.3.2.9). Genes: murD (FCK90_06240, A0A5J5KXP8)
  UDP-N-acetyl-alpha-D-muramoyl-L-alanine + D-glutamate + ATP = UDP-N-acetyl-alpha-D-muramoyl-L-alanyl-D-glutamate + ADP + phosphate + H(+) [RHEA:16429]
Member: UDP-N-acetylglucosamine 1-carboxyvinyltransferase (EC 2.5.1.7). Genes: murA (FCK90_01190, A0A5J5L3W9)
  phosphoenolpyruvate + UDP-N-acetyl-alpha-D-glucosamine = UDP-N-acetyl-3-O-(1-carboxyvinyl)-alpha-D-glucosamine + phosphate [RHEA:18681]
Member: UDP-N-acetylmuramate--L-alanine ligase (EC 6.3.2.8). Genes: murC (FCK90_06225, A0A5J5L0J2)
  UDP-N-acetyl-alpha-D-muramate + L-alanine + ATP = UDP-N-acetyl-alpha-D-muramoyl-L-alanine + ADP + phosphate + H(+) [RHEA:23372]
Member: UDP-N-acetylmuramoyl-tripeptide--D-alanyl-D-alanine ligase (EC 6.3.2.10). Genes: murF (FCK90_06250, A0A5J5L058)
  D-alanyl-D-alanine + UDP-N-acetyl-alpha-D-muramoyl-L-alanyl-gamma-D-glutamyl-meso-2,6-diaminopimelate + ATP = UDP-N-acetyl-alpha-D-muramoyl-L-alanyl-gamma-D-glutamyl-meso-2,6-diaminopimeloyl-D-alanyl-D-alanine + ADP + phosphate + H(+) [RHEA:28374]
Member: phospho-N-acetylmuramoyl-pentapeptide-transferase (EC 2.7.8.13). Genes: mraY (FCK90_06245, A0A5J5KZS0)
  UDP-N-acetyl-alpha-D-muramoyl-L-alanyl-gamma-D-glutamyl-meso-2,6-diaminopimeloyl-D-alanyl-D-alanine + di-trans,octa-cis-undecaprenyl phosphate = di-trans,octa-cis-undecaprenyl diphospho-N-acetyl-alpha-D-muramoyl-L-alanyl-D-glutamyl-meso-2,6-diaminopimeloyl-D-alanyl-D-alanine + UMP [RHEA:28386]
Member: undecaprenyldiphospho-muramoylpentapeptide beta-N-acetylglucosaminyltransferase (EC 2.4.1.227). Genes: murG (FCK90_06230, A0A5J5KY32)
  di-trans,octa-cis-undecaprenyl diphospho-N-acetyl-alpha-D-muramoyl-L-alanyl-D-glutamyl-meso-2,6-diaminopimeloyl-D-alanyl-D-alanine + UDP-N-acetyl-alpha-D-glucosamine = di-trans,octa-cis-undecaprenyl diphospho-[N-acetyl-alpha-D-glucosaminyl-(1->4)]-N-acetyl-alpha-D-muramoyl-L-alanyl-D-glutamyl-meso-2,6-diaminopimeloyl-D-alanyl-D-alanine + UDP + H(+) [RHEA:31227]
Member: lipid II isoglutaminyl synthase (glutamine-hydrolyzing) (EC 6.3.5.13); glutaminase (EC 3.5.1.2). Genes: gatD (FCK90_04235, A0A5J5KZP0)
  beta-D-GlcNAc-(1->4)-Mur2Ac(oyl-L-Ala-gamma-D-Glu-L-Lys-D-Ala-D-Ala)-di-trans,octa-cis-undecaprenyl diphosphate + L-glutamine + ATP + H2O = beta-D-GlcNAc-(1->4)-Mur2Ac(oyl-L-Ala-D-isoglutaminyl-L-Lys-D-Ala-D-Ala)-di-trans,octa-cis-undecaprenyl diphosphate + L-glutamate + ADP + phosphate + H(+) [RHEA:57928]
  L-glutamine + H2O = L-glutamate + NH4(+) [RHEA:15889]
Member: lipid II isoglutaminyl synthase (glutamine-hydrolyzing) (EC 6.3.5.13). Genes: murT (FCK90_04240, A0A5J5KZD6)
  beta-D-GlcNAc-(1->4)-Mur2Ac(oyl-L-Ala-gamma-D-Glu-L-Lys-D-Ala-D-Ala)-di-trans,octa-cis-undecaprenyl diphosphate + L-glutamine + ATP + H2O = beta-D-GlcNAc-(1->4)-Mur2Ac(oyl-L-Ala-D-isoglutaminyl-L-Lys-D-Ala-D-Ala)-di-trans,octa-cis-undecaprenyl diphosphate + L-glutamate + ADP + phosphate + H(+) [RHEA:57928]
  beta-D-GlcNAc-(1->4)-Mur2Ac(oyl-L-Ala-gamma-D-O-P-Glu-L-Lys-D-Ala-D-Ala)-di-trans,octa-cis-undecaprenyl diphosphate + NH4(+) = beta-D-GlcNAc-(1->4)-Mur2Ac(oyl-L-Ala-D-isoglutaminyl-L-Lys-D-Ala-D-Ala)-di-trans,octa-cis-undecaprenyl diphosphate + phosphate + H(+) [RHEA:57932]
  beta-D-GlcNAc-(1->4)-Mur2Ac(oyl-L-Ala-gamma-D-Glu-L-Lys-D-Ala-D-Ala)-di-trans,octa-cis-undecaprenyl diphosphate + ATP = beta-D-GlcNAc-(1->4)-Mur2Ac(oyl-L-Ala-gamma-D-O-P-Glu-L-Lys-D-Ala-D-Ala)-di-trans,octa-cis-undecaprenyl diphosphate + ADP [RHEA:59488]
Other members. Genes: murE (FCK90_06255, A0A5J5KXC4)
